Organism: Naumovozyma castellii. Proteins placed by automatic annotation (unreviewed entries).

Sub-pathway: 4-aminobenzoate from chorismate
Step 1 of 2: aminodeoxychorismate synthase (EC 2.6.1.85). Genes: NCAS0A05400 (NCAS_0A05400, G0V6K3)
  chorismate + L-glutamine = 4-amino-4-deoxychorismate + L-glutamate [RHEA:11672]

Sub-pathway: 7,8-dihydrofolate from 2-amino-4-hydroxy-6-hydroxymethyl-7,8-dihydropteridine diphosphate and 4-aminobenzoate
Step 1 of 2: dihydropteroate synthase (EC 2.5.1.15); 2-amino-4-hydroxy-6-hydroxymethyldihydropteridine diphosphokinase (EC 2.7.6.3). Genes: NCAS0A00710 (NCAS_0A00710, G0V595)
  (7,8-dihydropterin-6-yl)methyl diphosphate + 4-aminobenzoate = 7,8-dihydropteroate + diphosphate [RHEA:19949]
  6-hydroxymethyl-7,8-dihydropterin + ATP = (7,8-dihydropterin-6-yl)methyl diphosphate + AMP + H(+) [RHEA:11412]

Not placed at a step:
Other members. Genes: NCAS0B01500 (NCAS_0B01500, G0VBB0)

Pathway: tetrahydrofolate biosynthesis (cofactor biosynthesis) in Naumovozyma castellii.
